Pathway: Pantothenate and CoA biosynthesis - Desulfovibrio ferrophilus
KEGG pathway dfl00770
Organism: Desulfovibrio ferrophilus (Prokaryotes > Bacteria > Thermodesulfobacteriota > Desulfovibrio)
The steps and any description are KEGG's general ones. This genome's genes are matched to them by orthology.
Class: Metabolism > Metabolism of cofactors and vitamins

Pantothenate biosynthesis, valine/L-aspartate => pantothenate (module M00119, partly present):
(1) L-Valine <=> 3-Methyl-2-oxobutanoic acid. L-Valine + 2-Oxoglutarate <=> 3-Methyl-2-oxobutanoic acid + L-Glutamate (R01214, EC 2.6.1.42). Catalysed by branched-chain amino acid aminotransferase: DFE_1169, DFE_1541.
(2) 3-Methyl-2-oxobutanoic acid => 2-Dehydropantoate. 5,10-Methylenetetrahydrofolate + 3-Methyl-2-oxobutanoic acid + H2O <=> Tetrahydrofolate + 2-Dehydropantoate (R01226, EC 2.1.2.11). Catalysed by 3-methyl-2-oxobutanoate hydroxymethyltransferase: panB (DFE_2154).
(3) 2-Dehydropantoate <=> (R)-Pantoate. (R)-Pantoate + NADP+ <=> 2-Dehydropantoate + NADPH + H+ (R02472, EC 1.1.1.169). Catalysed by 2-dehydropantoate 2-reductase: DFE_1566.
(4) New starting compound: L-Aspartate => beta-Alanine. Reaction R00489. No gene is listed for this step.
(5) (R)-Pantoate + beta-Alanine => Pantothenate. ATP + (R)-Pantoate + beta-Alanine <=> AMP + Diphosphate + Pantothenate (R02473, EC 6.3.2.1). Catalysed by pantoate--beta-alanine ligase: panC (DFE_2893).

Further reactions:
D-4'-Phosphopantothenate => (R)-4'-Phosphopantothenoyl-L-cysteine. CTP + D-4'-Phosphopantothenate + L-Cysteine <=> CMP + Diphosphate + (R)-4'-Phosphopantothenoyl-L-cysteine (R04231, EC 6.3.2.5). Catalysed by phosphopantothenoylcysteine decarboxylase / phosphopantothenate---cysteine ligase: DFE_2662.
(R)-4'-Phosphopantothenoyl-L-cysteine => Pantetheine 4'-phosphate. (R)-4'-Phosphopantothenoyl-L-cysteine <=> Pantetheine 4'-phosphate + CO2 (R03269, EC 4.1.1.36). Catalysed by phosphopantothenoylcysteine decarboxylase / phosphopantothenate---cysteine ligase: DFE_2662.
Pantetheine 4'-phosphate <=> Dephospho-CoA. ATP + Pantetheine 4'-phosphate <=> Diphosphate + Dephospho-CoA (R03035, EC 2.7.7.3). Catalysed by pantetheine-phosphate adenylyltransferase: coaD (DFE_1113).
Pantothenate => D-4'-Phosphopantothenate. ATP + Pantothenate <=> ADP + D-4'-Phosphopantothenate (R03018, EC 2.7.1.33). Catalysed by type III pantothenate kinase: coaX (DFE_2144).
Pantetheine 4'-phosphate <=> Dephospho-CoA. Dephospho-CoA + H2O <=> Pantetheine 4'-phosphate + AMP (R03036, EC 3.6.1.9). Catalysed by nucleoside triphosphate diphosphatase: DFE_2993.
CoA + Apo-[acyl-carrier protein] => Acyl-carrier protein + Adenosine 3',5'-bisphosphate. CoA + Apo-[acyl-carrier protein] <=> Adenosine 3',5'-bisphosphate + Acyl-carrier protein (R01625, EC 2.7.8.7). Catalysed by holo-[acyl-carrier protein] synthase: acpS (DFE_0885).
Pyruvate => (S)-2-Acetolactate. (S)-2-Acetolactate + CO2 <=> 2 Pyruvate (R00226, EC 2.2.1.6). Catalysed by acetolactate synthase I/II/III large subunit: DFE_0524, DFE_0749; acetolactate synthase I/III small subunit: DFE_0523, ilvH (DFE_0750), DFE_2474.
(S)-2-Acetolactate => (R)-2,3-Dihydroxy-3-methylbutanoate. (R)-2,3-Dihydroxy-3-methylbutanoate + NADP+ <=> (S)-2-Acetolactate + NADPH + H+ (R04439, EC 1.1.1.86). Catalysed by ketol-acid reductoisomerase: ilvC (DFE_0751).
(R)-2,3-Dihydroxy-3-methylbutanoate => 3-Methyl-2-oxobutanoic acid. (R)-2,3-Dihydroxy-3-methylbutanoate <=> 3-Methyl-2-oxobutanoic acid + H2O (R04441, EC 4.2.1.9). Catalysed by dihydroxy-acid dehydratase: DFE_2642.
Pantetheine => Pantetheine 4'-phosphate. ATP + Pantetheine <=> ADP + Pantetheine 4'-phosphate (R02971, EC 2.7.1.33). Catalysed by type III pantothenate kinase: coaX.
N-((R)-Pantothenoyl)-L-cysteine => (R)-4'-Phosphopantothenoyl-L-cysteine. ATP + N-((R)-Pantothenoyl)-L-cysteine <=> ADP + (R)-4'-Phosphopantothenoyl-L-cysteine (R04391, EC 2.7.1.33). Catalysed by type III pantothenate kinase: coaX.

Modules complete in this genome:
Valine/isoleucine biosynthesis, pyruvate => valine / 2-oxobutanoate => isoleucine (M00019)
